# Protein export - Bradyrhizobium vignae
KEGG pathway bvz03060
Organism: Bradyrhizobium vignae (Prokaryotes > Bacteria > Alphaproteobacteria > Bradyrhizobium)
Derived from the reference map by orthology, which does not show that the pathway is active here.
Class: Genetic Information Processing > Folding, sorting and degradation

The protein export is the active transport of proteins from the cytoplasm to the exterior of the cell, or to the periplasmic compartment in Gram-negative bacteria. The sec dependent pathway is the general protein export system that transports newly synthesized proteins into or across the cell membrane. The translocation channel is formed from a conserved trimeric membrane protein complex, called the Sec61/SecY complex. The twin-arginine translocation (Tat) pathway is another protein transport system that transports folded proteins in bacteria, archaea, and chloroplasts. Many Tat systems comprise three functionally different membrane proteins, TatA, TatB, and TatC, but TatA and TatE seem to have overlapping functions, with TatA having by far the more important role.

Genes:
secY (BRAD3257_3711): preprotein translocase membrane subunit [K03076]
secE (BRAD3257_3671): Protein translocase subunit SecE [K03073]
BRAD3257_4238: Protein translocase, SecG subunit [K03075]
secD (BRAD3257_4312): Protein translocase subunit SecD [K03072]
secF (BRAD3257_4313): Protein translocase subunit SecF [K03074]
yajC (BRAD3257_4311): Immunogenic membrane protein YajC [K03210]
yidC (BRAD3257_8529): Membrane protein insertase YidC [K03217]
secA (BRAD3257_0574): preprotein translocase subunit, ATPase [K03070; EC 7.4.2.8]
secB (BRAD3257_0201): Protein-export protein SecB [K03071]
ffh (BRAD3257_0363): Signal Recognition Particle (SRP) component with 4.5S RNA (ffs) [K03106; EC 3.6.5.4]
ftsY (BRAD3257_0371): Signal recognition particle receptor FtsY [K03110]
tatA (BRAD3257_4300): Sec-independent protein translocase protein TatA [K03116]
tatB (BRAD3257_4301): Sec-independent protein translocase protein TatB [K03117]
tatC (BRAD3257_4302): Sec-independent protein translocase protein TatC [K03118]
BRAD3257_0775: Signal peptidase I [K03100; EC 3.4.21.89]
lepB (BRAD3257_3989): Signal peptidase I [K03100; EC 3.4.21.89]
lspA (BRAD3257_1161): Lipoprotein signal peptidase [K03101; EC 3.4.23.36]
